Mycoplasma mycoides subsp. mycoides Ben326

Carbohydrate-active enzymes of this genome, by CAZy family (locus or protein name [GenBank protein]).
Taxonomy ID: 2103
Lineage: cellular organisms; Bacteria; Bacillati; Mycoplasmatota; Mollicutes; Mycoplasmatales; Mycoplasmataceae; Mycoplasma; Mycoplasma mycoides group; Mycoplasma mycoides
Glycoside Hydrolases (GH) in 7 proteins; GlycosylTransferases (GT) in 3 proteins; Carbohydrate Esterases (CE) in 1 proteins

GH1
  MmmBen326_0891 (fragment) [AME14090.1]
  MmmBen326_0890 (fragment) [AME14089.1]
GH13
  MmmBen326_0809 [AME14014.1]
GH31
  MmmBen326_0167 [AME13437.1]
GH38
  MmmBen326_0898 (fragment) [AME14096.1]
  MmmBen326_0897 (fragment) [AME14095.1]
GH170
  MmmBen326_0889 [AME14088.1]
GT2
  MmmBen326_0112 (fragment) [AME13385.1]
  MmmBen326_1031 (fragment) [AME14217.1]
GTnc
  MmmBen326_0832 [AME14036.1]
CE9
  MmmBen326_0584 (fragment) [AME13807.1]